Hectd2
Organism: Mus musculus (translated from human by orthology)
Identifier: Q8CDU6
Protein name: Probable E3 ubiquitin-protein ligase HECTD2

Regulation collected from pathway and interaction resources:
1. Ar (Androgen receptor) regulates transcription of Hectd2 [HTRIdb; PMID 20610535]